One carbon pool by folate - Methanolobus psychrophilus
KEGG pathway mpy00670
Organism: Methanolobus psychrophilus (Prokaryotes > Archaea > Methanobacteriota > Methanolobus)
The steps and any description are KEGG's general ones. This genome's genes are matched to them by orthology.
Class: Metabolism > Metabolism of cofactors and vitamins

[C1-unit interconversion, prokaryotes (module M00140, partly present)]
1) Tetrahydrofolate <=> 5,10-Methylenetetrahydrofolate. 5,10-Methylenetetrahydrofolate + Glycine + H2O <=> Tetrahydrofolate + L-Serine (R00945, EC 2.1.2.1). Catalysed by glycine hydroxymethyltransferase: glyA (Mpsy_1820).
2) 5,10-Methylenetetrahydrofolate <=> 5,10-Methenyltetrahydrofolate. 5,10-Methylenetetrahydrofolate + NADP+ <=> 5,10-Methenyltetrahydrofolate + NADPH (R01220, EC 1.5.1.5). Catalysed by methylenetetrahydrofolate dehydrogenase (NADP+) / methenyltetrahydrofolate cyclohydrolase: Mpsy_1819.
3) 5,10-Methenyltetrahydrofolate <=> 10-Formyltetrahydrofolate. 5,10-Methenyltetrahydrofolate + H2O <=> 10-Formyltetrahydrofolate + H+ (R01655, EC 3.5.4.9). Catalysed by methylenetetrahydrofolate dehydrogenase (NADP+) / methenyltetrahydrofolate cyclohydrolase: Mpsy_1819.
4) 10-Formyltetrahydrofolate <=> Tetrahydrofolate. Reaction R00943. No gene is listed for this step.

[Further reactions]
L-Methionine => S-Adenosyl-L-methionine. Orthophosphate + Diphosphate + S-Adenosyl-L-methionine <=> ATP + L-Methionine + H2O (R00177, EC 2.5.1.6). Catalysed by S-adenosylmethionine synthetase: Mpsy_1284, Mpsy_1894.
5,10-Methylenetetrahydrofolate <=> Dihydrofolate. dUMP + 5,10-Methylenetetrahydrofolate <=> Dihydrofolate + dTMP (R02101, EC 2.1.1.45). Catalysed by thymidylate synthase: thyA (Mpsy_2834).
5,10-Methylenetetrahydrofolate => 5-Methyltetrahydrofolate. 5-Methyltetrahydrofolate + NAD+ <=> 5,10-Methylenetetrahydrofolate + NADH + H+ (R07168, EC 1.5.1.54). Catalysed by methylenetetrahydrofolate reductase (NADH): Mpsy_1816.
5,10-Methenyltetrahydrofolate => Tetrahydrofolate. 5'-Phosphoribosylglycinamide + 5,10-Methenyltetrahydrofolate + H2O <=> 5'-Phosphoribosyl-N-formylglycinamide + Tetrahydrofolate (R04326, EC 2.1.2.2). Catalysed by phosphoribosylglycinamide formyltransferase 1: Mpsy_1821.
10-Formyltetrahydrofolate <=> Tetrahydrofolate. 10-Formyltetrahydrofolate + 5'-Phosphoribosylglycinamide <=> Tetrahydrofolate + 5'-Phosphoribosyl-N-formylglycinamide (R04325, EC 2.1.2.2). Catalysed by phosphoribosylglycinamide formyltransferase 1: Mpsy_1821.
10-Formyltetrahydrofolate <=> Tetrahydrofolate. 10-Formyltetrahydrofolate + 1-(5'-Phosphoribosyl)-5-amino-4-imidazolecarboxamide <=> Tetrahydrofolate + 1-(5'-Phosphoribosyl)-5-formamido-4-imidazolecarboxamide (R04560, EC 2.1.2.3). Catalysed by phosphoribosylaminoimidazolecarboxamide formyltransferase / IMP cyclohydrolase: purH (Mpsy_1634).
